4-aminobutanoate degradation in Mucor circinelloides 1006PhL

Class: Amino-acid degradation. Proteins placed by automatic annotation (unreviewed entries).

Member: succinate-semialdehyde dehydrogenase (NAD(+)) (EC 1.2.1.24); succinate-semialdehyde dehydrogenase [NAD(P)(+)] (EC 1.2.1.16); succinate-semialdehyde dehydrogenase (NADP(+)) (EC 1.2.1.79). Genes: HMPREF1544_00310 (S2JRL2)
  succinate semialdehyde + NAD(+) + H2O = succinate + NADH + 2 H(+) [RHEA:13217]
  succinate semialdehyde + NADP(+) + H2O = succinate + NADPH + 2 H(+) [RHEA:13213]
